Pathway: Riboflavin metabolism - Ferroplasma acidarmanus
KEGG pathway fac00740
Organism: Ferroplasma acidarmanus (Prokaryotes > Archaea > Thermoplasmatota > Ferroplasma)
Derived from the reference map by orthology, which does not show that the pathway is active here.
Class: Metabolism > Metabolism of cofactors and vitamins

## Riboflavin biosynthesis, fungi, GTP => riboflavin/FMN/FAD (module M00911, partly present)
Step 1: GTP => 2,5-Diamino-6-(5-phospho-D-ribosylamino)pyrimidin-4(3H)-one. GTP + 4 H2O <=> Formate + 2,5-Diamino-6-(5-phospho-D-ribosylamino)pyrimidin-4(3H)-one + 2 Orthophosphate (R00425, EC 3.5.4.25). Catalysed by GTP cyclohydrolase II: FACI_IFERC01G0301.
Step 2: 2,5-Diamino-6-(5-phospho-D-ribosylamino)pyrimidin-4(3H)-one => 2,5-Diamino-6-(5-phospho-D-ribitylamino)pyrimidin-4(3H)-one. 2,5-Diamino-6-(5-phospho-D-ribosylamino)pyrimidin-4(3H)-one + NADH + H+ <=> 2,5-Diamino-6-(5-phospho-D-ribitylamino)pyrimidin-4(3H)-one + NAD+ (R09375, EC 1.1.1.302). Catalysed by 2,5-diamino-6-(ribosylamino)-4(3H)-pyrimidinone 5'-phosphate reductase: FACI_IFERC01G0277. Alternatively: 2,5-Diamino-6-(5-phospho-D-ribosylamino)pyrimidin-4(3H)-one + NADPH + H+ <=> 2,5-Diamino-6-(5-phospho-D-ribitylamino)pyrimidin-4(3H)-one + NADP+ (R09376, EC 1.1.1.302). Catalysed by 2,5-diamino-6-(ribosylamino)-4(3H)-pyrimidinone 5'-phosphate reductase: FACI_IFERC01G0277.
Step 3: 2,5-Diamino-6-(5-phospho-D-ribitylamino)pyrimidin-4(3H)-one => 5-Amino-6-(5'-phospho-D-ribitylamino)uracil. Reaction R09377. No gene is listed for this step.
Step 4: 5-Amino-6-(5'-phospho-D-ribitylamino)uracil => 5-Amino-6-(1-D-ribitylamino)uracil. Reaction R07280. No gene is listed for this step.
Step 5: New starting compound: D-Ribulose 5-phosphate => L-3,4-Dihydroxybutan-2-one 4-phosphate. D-Ribulose 5-phosphate <=> L-3,4-Dihydroxybutan-2-one 4-phosphate + Formate (R07281, EC 4.1.99.12). Catalysed by 3,4-dihydroxy 2-butanone 4-phosphate synthase: FACI_IFERC01G0278.
Step 6: 5-Amino-6-(1-D-ribitylamino)uracil + L-3,4-Dihydroxybutan-2-one 4-phosphate => 6,7-Dimethyl-8-(D-ribityl)lumazine. 5-Amino-6-(1-D-ribitylamino)uracil + L-3,4-Dihydroxybutan-2-one 4-phosphate <=> 6,7-Dimethyl-8-(D-ribityl)lumazine + 2 H2O + Orthophosphate (R04457, EC 2.5.1.78). Catalysed by 6,7-dimethyl-8-ribityllumazine synthase: FACI_IFERC01G0280.
Step 7: 6,7-Dimethyl-8-(D-ribityl)lumazine => Riboflavin. 2 6,7-Dimethyl-8-(D-ribityl)lumazine <=> Riboflavin + 5-Amino-6-(1-D-ribitylamino)uracil (R00066, EC 2.5.1.9). Catalysed by riboflavin synthase: FACI_IFERC01G0279.
Step 8: Riboflavin => FMN. Reaction R00549. No gene is listed for this step.
Step 9: FMN => FAD. ATP + FMN <=> Diphosphate + FAD (R00161, EC 2.7.7.2). Catalysed by FAD synthetase: FACI_IFERC01G0439.

## Further reactions
Riboflavin => FMN. CTP + Riboflavin <=> CDP + FMN (R08574, EC 2.7.1.161). Catalysed by riboflavin kinase, archaea type: FACI_IFERC01G0265.
Reduced FMN => Dimethylbenzimidazole. Reduced FMN + Oxygen <=> Dimethylbenzimidazole + D-Erythrose 4-phosphate + H2O (R09083, EC 1.13.11.79). Catalysed by 5,6-dimethylbenzimidazole synthase: FACI_IFERC01G0489.
Dimethylallyl phosphate + Reduced FMN => Prenylated FMNH2. Dimethylallyl phosphate + Reduced FMN <=> Prenylated FMNH2 + Orthophosphate (R11225, EC 2.5.1.129). Catalysed by flavin prenyltransferase: FACI_IFERC01G1259.
